Regulation of actin cytoskeleton - Pteronotus mesoamericanus (Parnell's mustached bat)
KEGG pathway ppam04810
Organism: Pteronotus mesoamericanus (Parnell's mustached bat) (Eukaryotes > Animals > Mammals > Chiroptera)
Projected from a reference pathway through KEGG orthologs, so not all of it need apply to this organism.
Class: Cellular Processes > Cell motility

[Interactions and regulation (reference wiring, genes placed by orthology)]
* 1-Acyl-sn-glycerol 3-phosphate activates LPAR1 group (LPAR1, LPAR2, LPAR4, LPAR5).
* LPAR1 group activates GNA12/GNA13.
* GNA12/GNA13 activates ARHGEF1/ARHGEF12.
* ARHGEF1/ARHGEF12 activates RHOA/129074464 [RHOA]/129085967 [RHOA].
* RHOA/129074464 [RHOA]/129085967 [RHOA] activates ROCK1/ROCK2 and DIAPH1/DIAPH2.
* RHOA/129074464 [RHOA]/129085967 [RHOA] inhibits RAC1 group (RAC1, RAC2, RAC3, 129078413 [RAC1]).
* RAC1 group activates IQGAP1/IQGAP3/IQGAP2, BAIAP2 and PAK1 group (PAK1, PAK2, PAK3, PAK4, PAK5, PAK6, 129073649 [PAK2]).
* RAC1 group inhibits the complex of ABI2 + NCKAP1/NCKAP1L + CYFIP1/CYFIP2.
* PAK1 group phosphorylates ARHGEF6/ARHGEF7 and LIMK1/LIMK2.
* PAK1 group inhibits MYLK3 group (MYLK3, MYLK2, MYLK, MYLK4) by phosphorylation.
* ARHGEF6/ARHGEF7 activates GIT1 and RAC1 group.
* ARHGEF6/ARHGEF7 inhibits ARHGEF1/ARHGEF12.
* GIT1 inhibits PXN.
* MYLK3 group phosphorylates MYL2 group (MYL2, MYL7, MYL9, MYL10, MYL11, 129083566 [MYL9], 129068771 [MYL12], 129074248 [MYL12], 129076246 [MYL12], 129078611 [MYL12], 129078613 [MYL12]).
* LIMK1/LIMK2 inhibits CFL1/CFL2/129073959 [CFL] by phosphorylation.
* The complex of ABI2 + NCKAP1/NCKAP1L + CYFIP1/CYFIP2 inhibits the complex of WASF1 + BRK1/129065627 [C3ORF10].
* The complex of WASF1 + BRK1/129065627 [C3ORF10] activates ACTR2 group (ACTR2, ACTR3B, ACTR3, ARPC1B, ARPC1A, ARPC2, ARPC3, ARPC4, ARPC5L, ARPC5, 129087909 [ARPC2], 129087297 [ARPC3]).
* BAIAP2 activates WASF2.
* WASF2 activates ACTR2 group.
* ROCK1/ROCK2 activates MYL2 group.
* ROCK1/ROCK2 phosphorylates SLC9A1, PIP5K1A group (PIP5K1A, PIP5K1C, PIP5K1B, PIP4K2C, PIP4K2A, PIP4K2B) and LIMK1/LIMK2.
* ROCK1/ROCK2 inhibits PPP1CB group (PPP1CB, PPP1CA, PPP1CC, PPP1R12A, PPP1R12B, PPP1R12C) by phosphorylation.
* PIP5K1A group is linked to VCL and ACTN1/ACTN4 via 1-Phosphatidyl-D-myo-inositol 4,5-bisphosphate/1-Phosphatidyl-1D-myo-inositol 3,4-bisphosphate.
* SLC9A1 activates EZR/RDX/MSN.
* PPP1CB group inhibits MYL2 group by dephosphorylation.
* DIAPH1/DIAPH2 activates PFN4 group (PFN4, PFN3, PFN1, PFN2, 129071089 [PFN]).
* CXCL12 activates CXCR4.
* CXCR4 activates GNA12/GNA13.
* F2 activates F2R.
* F2R activates GNA12/GNA13.
* INS activates INSRR group (INSRR, EGFR, FGFR1, FGFR2, FGFR3, FGFR4, PDGFRA, PDGFRB).
* INSRR group activates SOS1/129064134 [SOS].
* SOS1/129064134 [SOS] activates HRAS group (HRAS, KRAS, NRAS, RRAS, RRAS2, MRAS).
* HRAS group activates ARAF group (ARAF, BRAF, RAF1, MOS), PIK3CD group (PIK3CD, PIK3CA, PIK3CB, PIK3R3, PIK3R1, PIK3R2) and ARHGEF6.
* ARAF group phosphorylates MAP2K1/MAP2K2.
* MAP2K1/MAP2K2 phosphorylates MAPK3/MAPK1.
* MAPK3/MAPK1 inhibits ROCK1/ROCK2 by phosphorylation.
* ARHGEF6 activates RAC1 group.
* EGF group (EGF, FGF1, FGF2, FGF7, FGF20, FGF16, FGF18, FGF4, FGF3, FGF10, FGF22, FGF6, FGF17, FGF8, FGF9, FGF5, FGF19, FGF21, FGF23, PDGFA, PDGFB, PDGFC, PDGFD) activates INSRR group.
* FN1 activates ITGA1 group (ITGA1, ITGA2, ITGA2B, ITGA3, ITGA4, ITGA5, ITGA6, ITGA7, ITGA8, ITGA9, ITGA10, ITGA11, ITGAV, ITGAL, ITGAM, ITGAD, ITGAE, ITGB1, ITGB2, ITGB3, ITGB4, ITGB5, ITGB6, ITGB7, ITGB8, 129078001 [ITGAX]).
* ITGA1 group activates SRC and the complex of CRK/CRKL + BCAR1 + PTK2.
* SRC phosphorylates ARHGAP35.
* ARHGAP35 inhibits RHOA/129074464 [RHOA]/129085967 [RHOA].
* The complex of CRK/CRKL + BCAR1 + PTK2 activates DOCK1.
* DOCK1 activates RAC1 group.
* Acetylcholine activates BDKRB1 group (BDKRB1, BDKRB2, CHRM1, CHRM2, CHRM3, CHRM4, CHRM5).
* BDKRB1 group activates GNG14/GNG12.
* GNG14/GNG12 activates FGD1/FGD3 and PAK1 group.
* FGD1/FGD3 activates CDC42.
* CDC42 activates PAK1 group, IQGAP1/IQGAP3/IQGAP2, DIAPH3 and WASL.
* DIAPH3 activates BAIAP2.
* BAIAP2 activates ENAH.
* WASL activates ACTR2 group.
* 129079861 [KNG]/129079863 [KNG] activates BDKRB1 group.
* C5 group (C5, C6, C7, C8A, C8B, C8G, C9) activates AKT1/AKT3/AKT2.
* AKT1/AKT3/AKT2 activates RGCC by phosphorylation.
* RGCC activates RHOA/129074464 [RHOA]/129085967 [RHOA].
* VAV1 group (VAV1, VAV3, VAV2, TIAM1) is linked to PIK3CD group via Phosphatidylinositol-3,4,5-trisphosphate.
* VAV1 group activates RAC1 group.
* APC2/APC activates SPATA13.
* SPATA13 activates RAC1 group.
* ACTB/ACTG1 binds ACTR2 group.
* CYRIA/CYRIB/129076164 [CYRI] inhibits RAC1 group.
* ACTB/ACTG1 binds CFL1/CFL2/129073959 [CFL], PFN4 group and TMSB4X group (TMSB4X, 129070267 [TMSB4], 129076805 [TMSB4], 129079877 [TMSB4], 129082281 [TMSB4], 129082289 [TMSB4], 129083367 [TMSB4], 129083506 [TMSB4], 129084534 [TMSB4]).
* SSH3/SSH2/SSH1 dephosphorylates CFL1/CFL2/129073959 [CFL].
* MYH9 group (MYH9, MYH10, MYH14, MYH11) binds ACTB/ACTG1 and MYL2 group.
* VCL is linked to PIP5K1A group via 1-Phosphatidyl-D-myo-inositol 4,5-bisphosphate/1-Phosphatidyl-1D-myo-inositol 3,4-bisphosphate.
* PIP5K1A group inhibits SCIN/GSN.

[Genes]
* CYFIP1 (129061248): cytoplasmic FMR1-interacting protein 1 isoform X1 [K05749]
* VAV1 (129061383): proto-oncogene vav isoform X1 [K05730]
* FGF2 (129061435): LOW QUALITY PROTEIN: fibroblast growth factor 2 [K18497]
* ITGB6 (129061630): integrin beta-6 isoform X1 [K06589]
* ITGA4 (129061652): integrin alpha-4 isoform X1 [K06483]
* NCKAP1 (129061721): nck-associated protein 1 isoform X1 [K05750]
* ITGAV (129061828): integrin alpha-V isoform X1 [K06487]
* ITGA6 (129061843): integrin alpha-6 isoform X1 [K06485]
* CXCR4 (129061872): C-X-C chemokine receptor type 4 [K04189]
* ITGA10 (129062200): integrin alpha-10 isoform X1 [K06586]
* PIP5K1A (129062286): phosphatidylinositol 4-phosphate 5-kinase type-1 alpha isoform X1 [K00889; EC 2.7.1.68]
* INSRR (129062359): insulin receptor-related protein [K05086; EC 2.7.10.1]
* IQGAP3 (129062361): ras GTPase-activating-like protein IQGAP3 [K05767]
* GNG14 (129062534): putative guanine nucleotide-binding protein G(I)/G(S)/G(O) subunit gamma-14 [K04347]
* SCIN (129062811): scinderin [K05768]
* CHRM2 (129062841): muscarinic acetylcholine receptor M2 [K04130]
* BRAF (129062984): serine/threonine-protein kinase B-raf isoform X1 [K04365; EC 2.7.11.1]
* ITGA11 (129063240): integrin alpha-11 [K06587]
* WASL (129063293): actin nucleation-promoting factor WASL isoform X1 [K23612]
* ITGB8 (129063424): integrin beta-8 [K06591]
* VAV3 (129063824): guanine nucleotide exchange factor VAV3 [K05730]
* NRAS (129063946): GTPase NRas [K07828]
* CHRM5 (129064077): muscarinic acetylcholine receptor M5 [K04133]
* 129064134: son of sevenless [K03099]
* MAP2K1 (129064157): dual specificity mitogen-activated protein kinase kinase 1 [K04368; EC 2.7.12.2]
* FGF7 (129064258): fibroblast growth factor 7 [K04358]
* PAK6 (129064359): serine/threonine-protein kinase PAK 6 [K05735; EC 2.7.11.1]
* FGD1 (129064597): FYVE, RhoGEF and PH domain-containing protein 1 [K05720]
* FGF20 (129064694): fibroblast growth factor 20 [K04358]
* ARHGEF7 (129064746): rho guanine nucleotide exchange factor 7 isoform X1 [K13710]
* PFN4 (129064774): profilin-4 [K05759]
* FGFR1 (129064807): fibroblast growth factor receptor 1 isoform X1 [K04362; EC 2.7.10.1]
* ARAF (129065223): serine/threonine-protein kinase A-Raf isoform X1 [K08845; EC 2.7.11.1]
* PDGFA (129065324): platelet-derived growth factor subunit A isoform X1 [K04359]
* LPAR4 (129065344): lysophosphatidic acid receptor 4 [K04275]
* FGF16 (129065350): fibroblast growth factor 16 [K04358]
* 129065627: chromosome 3 open reading frame 10 [K05752]
* BDKRB1 (129065693): B1 bradykinin receptor [K03915]
* BDKRB2 (129065694): B2 bradykinin receptor [K03916]
* ACTN1 (129065941): alpha-actinin-1 isoform X1 [K05699]
* SOS1 (129066034): son of sevenless homolog 1 isoform X1 [K03099]
* AKT1 (129066231): RAC-alpha serine/threonine-protein kinase [K04456; EC 2.7.11.1]
* PFN3 (129066339): profilin-3 [K05759]
* FGF18 (129066345): fibroblast growth factor 18 [K04358]
* FGFR4 (129066457): fibroblast growth factor receptor 4 isoform X1 [K05095; EC 2.7.10.1]
* CYFIP2 (129066514): cytoplasmic FMR1-interacting protein 2 isoform X1 [K05749]
* PDGFRB (129066549): platelet-derived growth factor receptor beta isoform X1 [K05089; EC 2.7.10.1]
* FGF1 (129066585): fibroblast growth factor 1 [K18496]
* DIAPH1 (129066596): protein diaphanous homolog 1 [K05740]
* PPP1CB (129066652): serine/threonine-protein phosphatase PP1-beta catalytic subunit [K06269; EC 3.1.3.16]
* WASF1 (129067169): actin-binding protein WASF1 isoform X1 [K05753]
* CYRIA (129067512): CYFIP-related Rac1 interactor A [K27976]
* ROCK2 (129067577): rho-associated protein kinase 2 isoform X1 [K17388; EC 2.7.11.39]
* EZR (129067883): ezrin [K08007]
* RAC1 (129068140): ras-related C3 botulinum toxin substrate 1 isoform X1 [K04392]
* MYLK3 (129068186): myosin light chain kinase 3 [K00907; EC 2.7.11.18]
* FGF4 (129068332): fibroblast growth factor 4 [K04358]
* FGF19 (129068333): fibroblast growth factor 19 [K22603]
* SSH3 (129068363): protein phosphatase Slingshot homolog 3 isoform X1 [K05766; EC 3.1.3.16, 3.1.3.48]
* CFL1 (129068389): cofilin-1 [K05765]
* CHRM1 (129068425): muscarinic acetylcholine receptor M1 [K04129]
* FGF3 (129068458): fibroblast growth factor 3 [K04358]
* INS (129068502): insulin [K04526]
* PPP1CA (129068538): serine/threonine-protein phosphatase PP1-alpha catalytic subunit [K06269; EC 3.1.3.16]
* 129068771: myosin regulatory light polypeptide 9-like [K12757]
* MYL7 (129068868): myosin regulatory light chain 2, atrial isoform [K12754]
* EGFR (129068919): epidermal growth factor receptor isoform X1 [K04361; EC 2.7.10.1]
* ACTB (129069129): actin, cytoplasmic 1 [K05692]
* CDC42 (129069153): cell division control protein 42 homolog isoform X1 [K04393]
* SLC9A1 (129069216): sodium/hydrogen exchanger 1 [K05742]
* WASF2 (129069219): actin-binding protein WASF2 [K05748]
* PIK3R3 (129069407): phosphatidylinositol 3-kinase regulatory subunit gamma isoform X1 [K02649]
* VCL (129069862): vinculin isoform X1 [K05700]
* GNA12 (129069895): guanine nucleotide-binding protein subunit alpha-12 [K04346]
* GNA13 (129070232): guanine nucleotide-binding protein subunit alpha-13 [K04639]
* 129070267: thymosin, beta 4 [K05764]
* GIT1 (129070321): ARF GTPase-activating protein GIT1 isoform X1 [K05737]
* SSH2 (129070324): protein phosphatase Slingshot homolog 2 isoform X1 [K05766; EC 3.1.3.16, 3.1.3.48]
* CRK (129070345): adapter molecule crk isoform X1 [K04438]
* MYL9 (129070464): myosin regulatory light polypeptide 9 [K12755]
* C8A (129070697): complement component C8 alpha chain isoform X1 [K03997]
* C8B (129070709): complement component C8 beta chain [K03998]
* SRC (129070719): proto-oncogene tyrosine-protein kinase Src isoform X1 [K05704; EC 2.7.10.2]
* MYLK2 (129070789): myosin light chain kinase 2, skeletal/cardiac muscle [K00907; EC 2.7.11.18]
* PAK5 (129070859): serine/threonine-protein kinase PAK 5 isoform X1 [K05736; EC 2.7.11.1]
* 129071089: profilin-1-like [K05759]
* MSN (129071118): moesin [K05763]
* RAC2 (129071250): ras-related C3 botulinum toxin substrate 2 [K07860]
* LPAR5 (129071287): lysophosphatidic acid receptor 5 [K08390]
* GNG12 (129071314): guanine nucleotide-binding protein G(I)/G(S)/G(O) subunit gamma-12 [K04347]
* MYH9 (129071335): myosin-9 isoform X1 [K10352]
* ACTR3B (129071481): actin-related protein 3B isoform X1 [K18584]
* ITGB3 (129071582): integrin beta-3 isoform X1 [K06493]
* ACTR3 (129071721): actin-related protein 3 [K18584]
* PAK2 (129071792): serine/threonine-protein kinase PAK 2 [K04410; EC 2.7.11.1]
* ITGB5 (129071820): integrin beta-5 isoform X1 [K06588]
* MYLK (129071824): myosin light chain kinase, smooth muscle isoform X1 [K00907; EC 2.7.11.18]
* FGF10 (129071959): fibroblast growth factor 10 [K04358]
* ITGA1 (129071984): integrin alpha-1 [K06480]
* ITGA2 (129071985): integrin alpha-2 [K06481]
* PFN1 (129072208): profilin-1 [K05759]
* ITGAE (129072262): LOW QUALITY PROTEIN: integrin alpha-E [K06524]
* MYH10 (129072270): myosin-10 isoform X1 [K10352]
* FGF22 (129072488): LOW QUALITY PROTEIN: fibroblast growth factor 22 [K04358]
* PDGFC (129072575): platelet-derived growth factor C [K05450]
* PAK1 (129072772): serine/threonine-protein kinase PAK 1 [K04409; EC 2.7.11.1]
* PPP1R12B (129072927): protein phosphatase 1 regulatory subunit 12B isoform X1 [K12329]
* ENAH (129073003): protein enabled homolog isoform X1 [K05746]
* AKT3 (129073033): RAC-gamma serine/threonine-protein kinase [K04456; EC 2.7.11.1]
* HRAS (129073113): GTPase HRas isoform X1 [K02833]
* CXCL12 (129073182): stromal cell-derived factor 1 isoform X1 [K10031]
* SPATA13 (129073530): spermatogenesis-associated protein 13 [K05769]
* 129073649: p21-activated kinase 2 [K04410; EC 2.7.11.1]
* 129073959: cofilin-1-like [K05765]
* TIAM1 (129074137): rho guanine nucleotide exchange factor TIAM1 [K05731]
* FGF23 (129074223): fibroblast growth factor 23 [K22428]
* FGF6 (129074224): fibroblast growth factor 6 [K04358]
* 129074248: myosin regulatory light polypeptide 9-like [K12757]
* PIP5K1C (129074299): phosphatidylinositol 4-phosphate 5-kinase type-1 gamma isoform X1 [K00889; EC 2.7.1.68]
* 129074464: transforming protein RhoA-like isoform X1 [K04513]
* PIK3R1 (129074590): phosphatidylinositol 3-kinase regulatory subunit alpha isoform X1 [K02649]
* IQGAP2 (129074625): ras GTPase-activating-like protein IQGAP2 [K05767]
* F2R (129074626): proteinase-activated receptor 1 [K03914]
* LPAR2 (129074864): lysophosphatidic acid receptor 2 [K04291]
* FGF17 (129074873): fibroblast growth factor 17 isoform X1 [K04358]
* PIK3R2 (129074969): phosphatidylinositol 3-kinase regulatory subunit beta [K02649]
* ITGB2 (129075119): integrin beta-2 [K06464]
* BCAR1 (129075188): breast cancer anti-estrogen resistance protein 1 isoform X1 [K05726]
* ARHGEF1 (129075423): rho guanine nucleotide exchange factor 1 isoform X1 [K12330]
* ARHGEF6 (129075479): rho guanine nucleotide exchange factor 6 isoform X1 [K05729]
* PIK3CD (129075675): phosphatidylinositol 4,5-bisphosphate 3-kinase catalytic subunit delta isoform isoform X1 [K00922; EC 2.7.1.153]
* PIP4K2C (129075818): phosphatidylinositol 5-phosphate 4-kinase type-2 gamma isoform X1 [K00920; EC 2.7.1.149]
* PPP1R12A (129075912): protein phosphatase 1 regulatory subunit 12A isoform X1 [K06270]
* 129076164: CYFIP-related Rac1 interactor [K27976]
* PAK3 (129076178): serine/threonine-protein kinase PAK 3 isoform X1 [K05733; EC 2.7.11.1]
* 129076246: myosin regulatory light chain 12B [K12757]
* PIK3CA (129076577): phosphatidylinositol 4,5-bisphosphate 3-kinase catalytic subunit alpha isoform [K00922; EC 2.7.1.153]
* AKT2 (129076641): RAC-beta serine/threonine-protein kinase [K04456; EC 2.7.11.1]
* PAK4 (129076651): serine/threonine-protein kinase PAK 4 isoform X1 [K05734; EC 2.7.11.1]
* 129076805: thymosin, beta 4 [K05764]
* TMSB4X (129076900): thymosin beta-4 [K05764]
* FGFR2 (129077222): fibroblast growth factor receptor 2 isoform X1 [K05093; EC 2.7.10.1]
* DOCK1 (129077259): dedicator of cytokinesis protein 1 [K13708]
* FGF8 (129077291): fibroblast growth factor 8 isoform X1 [K04358]
* FGFR3 (129077479): fibroblast growth factor receptor 3 isoform X1 [K05094; EC 2.7.10.1]
* MOS (129077524): proto-oncogene serine/threonine-protein kinase mos [K04367; EC 2.7.11.1]
* PDGFRA (129077631): platelet-derived growth factor receptor alpha isoform X1 [K04363; EC 2.7.10.1]
* ITGB1 (129077762): integrin beta-1 isoform X1 [K05719]
* PDGFB (129077932): platelet-derived growth factor subunit B [K17386]
* ITGAD (129078000): integrin alpha-D [K06594]
* 129078001: integrin alpha X [K06462]
* ITGAM (129078002): integrin alpha-M [K06461]
* ITGAL (129078038): integrin alpha-L isoform X1 [K05718]
* MYL11 (129078047): myosin regulatory light chain 11 [K12758]
* MAPK3 (129078069): mitogen-activated protein kinase 3 [K04371; EC 2.7.11.24]
* MAP2K2 (129078155): dual specificity mitogen-activated protein kinase kinase 2 [K04369; EC 2.7.12.2]
* PIP5K1B (129078278): phosphatidylinositol 4-phosphate 5-kinase type-1 beta isoform X1 [K00889; EC 2.7.1.68]
* 129078413: ras-related C3 botulinum toxin substrate 1-like [K04392]
* 129078611: myosin regulatory light chain 12B [K12757]
* 129078613: myosin regulatory light polypeptide 9 isoform X1 [K12757]
* ROCK1 (129078629): rho-associated protein kinase 1 isoform X1 [K04514; EC 2.7.11.39]
* C9 (129079002): complement component C9 isoform X1 [K04000]
* C7 (129079009): complement component C7 [K03996]
* C6 (129079010): complement component C6 [K03995]
* C8G (129079153): complement component C8 gamma chain [K03999]
* VAV2 (129079163): guanine nucleotide exchange factor VAV2 isoform X1 [K05730]
* ARPC5L (129079273): actin-related protein 2/3 complex subunit 5-like protein [K05754]
* GSN (129079306): gelsolin isoform X1 [K05768]
* C5 (129079310): complement C5 isoform X1 [K03994]
* LPAR1 (129079355): lysophosphatidic acid receptor 1 [K04289]
* CHRM3 (129079421): muscarinic acetylcholine receptor M3 [K04131]
* 129079861: kininogen-2-like isoform X1 [K03898]
* 129079863: kininogen-1-like isoform X1 [K03898]
* 129079877: thymosin, beta 4 [K05764]
* PFN2 (129079922): profilin-2 isoform X1 [K05759]
* ITGA3 (129080131): integrin alpha-3 isoform X1 [K06482]
* ARPC2 (129080356): actin-related protein 2/3 complex subunit 2 [K05758]
* FN1 (129080366): fibronectin isoform X1 [K05717]
* ABI2 (129080408): abl interactor 2 isoform X1 [K05751]
* RRAS2 (129080543): ras-related protein R-Ras2 [K07830]
* RGCC (129080891): regulator of cell cycle RGCC [K26108]
* DIAPH3 (129080902): protein diaphanous homolog 3 isoform X1 [K05745]
* CFL2 (129080907): cofilin-2 [K05765]
* ACTR2 (129081338): actin-related protein 2 isoform X1 [K17260]
* F2 (129081443): prothrombin [K01313; EC 3.4.21.5]
* CHRM4 (129081514): muscarinic acetylcholine receptor M4 [K04132]
* APC2 (129081677): adenomatous polyposis coli protein 2 isoform X1 [K02085]
* ARPC5 (129081983): actin-related protein 2/3 complex subunit 5 [K05754]
* DIAPH2 (129082219): protein diaphanous homolog 2 isoform X1 [K05741]
* FGD3 (129082253): LOW QUALITY PROTEIN: FYVE, RhoGEF and PH domain-containing protein 3 [K05722]
* 129082281: thymosin, beta 4 [K05764]
* 129082289: thymosin, beta 4 [K05764]
* FGF9 (129082327): fibroblast growth factor 9 [K04358]
* PPP1R12C (129082609): protein phosphatase 1 regulatory subunit 12C isoform X1 [K17457]
* FGF21 (129082796): fibroblast growth factor 21 [K22429]
* RRAS (129082806): ras-related protein R-Ras [K07829]
* ARHGAP35 (129082880): rho GTPase-activating protein 35 [K05732]
* MYH14 (129082952): myosin-14 [K10352]
* ACTN4 (129083237): alpha-actinin-4 isoform X1 [K05699]
* MYL10 (129083333): myosin regulatory light chain 10 [K12756]
* 129083367: thymosin, beta 4 [K05764]
* LIMK1 (129083413): LIM domain kinase 1 [K05743; EC 2.7.11.1]
* IQGAP1 (129083457): ras GTPase-activating-like protein IQGAP1 [K16848]
* 129083506: thymosin, beta 4 [K05764]
* 129083566: myosin regulatory light polypeptide 9-like isoform X1 [K12755]
* MYH11 (129083711): myosin-11 isoform X1 [K10352]
* ARPC1B (129083853): actin-related protein 2/3 complex subunit 1B [K05757]
* ARPC1A (129083854): actin-related protein 2/3 complex subunit 1A [K05757]
* APC (129083908): adenomatous polyposis coli protein isoform X1 [K02085]
* FGF5 (129084108): fibroblast growth factor 5 [K04358]
* CYRIB (129084330): CYFIP-related Rac1 interactor B isoform X1 [K27976]
* PTK2 (129084348): focal adhesion kinase 1 isoform X1 [K05725; EC 2.7.10.2]
* 129084534: thymosin, beta 4 [K05764]
* ITGA7 (129084786): integrin alpha-7 isoform X1 [K06583]
* ITGA5 (129084791): integrin alpha-5 [K06484]
* NCKAP1L (129084798): nck-associated protein 1-like [K05750]
* ITGB7 (129084815): integrin beta-7 [K06590]
* KRAS (129084969): GTPase KRas isoform X1 [K07827]
* EGF (129085287): pro-epidermal growth factor isoform X1 [K04357]
* MYLK4 (129085550): myosin light chain kinase family member 4 isoform X1 [K00907; EC 2.7.11.18]
* RDX (129085899): radixin [K05762]
* 129085967: LOW QUALITY PROTEIN: transforming protein RhoA-like [K04513]
* ARHGEF12 (129085990): rho guanine nucleotide exchange factor 12 isoform X1 [K07532]
* PDGFD (129086014): platelet-derived growth factor D isoform X1 [K05450]
* MAPK1 (129086248): mitogen-activated protein kinase 1 [K04371; EC 2.7.11.24]
* PIP4K2A (129086282): phosphatidylinositol 5-phosphate 4-kinase type-2 alpha [K00920; EC 2.7.1.149]
* CRKL (129086337): crk-like protein [K04438]
* ACTG1 (129086550): actin, cytoplasmic 2 [K05692]
* ITGA2B (129086601): integrin alpha-IIb [K06476]
* BAIAP2 (129086609): brain-specific angiogenesis inhibitor 1-associated protein 2 isoform X1 [K05627]
* ITGB4 (129086641): integrin beta-4 isoform X1 [K06525]
* RAC3 (129086649): ras-related C3 botulinum toxin substrate 3 isoform X1 [K07861]
* ITGA8 (129086739): integrin alpha-8 [K06584]
* PIP4K2B (129086971): phosphatidylinositol 5-phosphate 4-kinase type-2 beta isoform X1 [K00920; EC 2.7.1.149]
* MYL2 (129087184): myosin regulatory light chain 2, ventricular/cardiac muscle isoform [K10351]
* ARPC3 (129087293): actin-related protein 2/3 complex subunit 3 [K05756]
* 129087297: actin related protein 2/3 complex, subunit 3 [K05756]
* PPP1CC (129087372): serine/threonine-protein phosphatase PP1-gamma catalytic subunit [K06269; EC 3.1.3.16]
* PXN (129087393): paxillin isoform X1 [K05760]
* LIMK2 (129087429): LIM domain kinase 2 isoform X1 [K05744; EC 2.7.11.1]
* SSH1 (129087437): protein phosphatase Slingshot homolog 1 [K05766; EC 3.1.3.16, 3.1.3.48]
* RHOA (129087688): transforming protein RhoA [K04513]
* 129087909: actin related protein 2/3 complex, subunit 2 [K05758]
* BRK1 (129088021): protein BRICK1 [K05752]
* ITGA9 (129088223): integrin alpha-9 [K06585]
* PIK3CB (129088291): phosphatidylinositol 4,5-bisphosphate 3-kinase catalytic subunit beta isoform [K00922; EC 2.7.1.153]
* MRAS (129088421): ras-related protein M-Ras [K07831]
* RAF1 (129088423): RAF proto-oncogene serine/threonine-protein kinase isoform X1 [K04366; EC 2.7.11.1]
* ARPC4 (129088444): actin-related protein 2/3 complex subunit 4 [K05755]

[Compounds on the reference map, across all species]
1-Acyl-sn-glycerol 3-phosphate; Acetylcholine; 1-Phosphatidyl-D-myo-inositol 4,5-bisphosphate; Phosphatidylinositol-3,4,5-trisphosphate; 1-Phosphatidyl-1D-myo-inositol 3,4-bisphosphate

[Related pathways]
* MAPK signaling pathway; Focal adhesion; Adherens junction
